DNA replication - Pseudoxanthomonas sp. SE1
KEGG pathway psse03030
Organism: Pseudoxanthomonas sp. SE1 (Prokaryotes > Bacteria > other Gammaproteobacteria > Pseudoxanthomonas)
Derived from the reference map by orthology, which does not show that the pathway is active here.
Only part of this genome's gene assignments is listed here.
Class: Genetic Information Processing > Replication and repair

A complex network of interacting proteins and enzymes is required for DNA replication. Generally, DNA replication follows a multistep enzymatic pathway. At the DNA replication fork, a DNA helicase (DnaB or MCM complex) precedes the DNA synthetic machinery and unwinds the duplex parental DNA in cooperation with the SSB or RPA. On the leading strand, replication occurs continuously in a 5 to 3 direction, whereas on the lagging strand, DNA replication occurs discontinuously by synthesis and joining of short Okazaki fragments. In prokaryotes, the leading strand replication apparatus consists of a DNA polymerase (pol III core), a sliding clamp (beta), and a clamp loader (gamma delta complex). The DNA primase (DnaG) is needed to form RNA primers. Normally, during replication of the lagging-strand DNA template, an RNA primer is removed either by an RNase H or by the 5 to 3 exonuclease activity of DNA pol I, and the DNA ligase joins the Okazaki fragments. In eukaryotes, three DNA polymerases (alpha, delta, and epsilon) have been identified. DNA primase forms a permanent complex with DNA polymerase alpha. PCNA and RFC function as a clamp and a clamp loader. FEN 1 and RNase H1 remove the RNA from the Okazaki fragments and DNA ligase I joins the DNA.

## Genes
  ligA (OY559_11700): (GenBank) NAD-dependent DNA ligase LigA [K01972; EC 6.5.1.2]
  OY559_09195: replicative DNA helicase [K02314; EC 5.6.2.3]
  dnaG (OY559_01095): (GenBank) DNA primase [K02316; EC 2.7.7.101]
  polA (OY559_18805): (GenBank) DNA polymerase I [K02335; EC 2.7.7.7]
  dnaE (OY559_05545): (GenBank) DNA polymerase III subunit alpha [K02337; EC 2.7.7.7]
  dnaN (OY559_00010): (GenBank) DNA polymerase III subunit beta [K02338; EC 2.7.7.7]
  OY559_03640: DNA polymerase III subunit chi [K02339; EC 2.7.7.7]
  holA (OY559_05435): (GenBank) DNA polymerase III subunit delta [K02340; EC 2.7.7.7]
  OY559_07330: DNA polymerase III subunit delta' [K02341; EC 2.7.7.7]
  dnaQ (OY559_07160): (GenBank) DNA polymerase III subunit epsilon [K02342; EC 2.7.7.7]
  dnaX (OY559_07230): (GenBank) DNA polymerase III subunit gamma/tau [K02343; EC 2.7.7.7]
  rnhA (OY559_07150): (GenBank) ribonuclease HI [K03469; EC 3.1.26.4]
  rnhB (OY559_05555): (GenBank) ribonuclease HII [K03470; EC 3.1.26.4]
